Organism: Pseudidiomarina gelatinasegens. Proteins placed by automatic annotation (unreviewed entries).

Sub-pathway: menaquinol from 1,4-dihydroxy-2-naphthoate
Step 2 of 2: demethylmenaquinone methyltransferase (EC 2.1.1.163); 2-methoxy-6-polyprenyl-1,4-benzoquinol methylase (EC 2.1.1.201). Genes: ubiE (EGC76_09600, A0A443YYH6)
  a 2-demethylmenaquinol + S-adenosyl-L-methionine = a menaquinol + S-adenosyl-L-homocysteine + H(+) [RHEA:42640]
  a 2-methoxy-6-(all-trans-polyprenyl)benzene-1,4-diol + S-adenosyl-L-methionine = a 5-methoxy-2-methyl-3-(all-trans-polyprenyl)benzene-1,4-diol + S-adenosyl-L-homocysteine + H(+) [RHEA:28286]

Pathway: menaquinone biosynthesis (quinol/quinone metabolism) in Pseudidiomarina gelatinasegens.
